One subsystem of EMBL GEMs Roseovarius nubinhibens ISM, a genome-scale metabolic model of Roseovarius nubinhibens ISM: 28 reactions and 25 genes.
The model file names no subsystems; reactions are grouped by the subsystem or pathway that their identifiers have in BiGG, VMH, KEGG or MetaCyc, so a group may be only a fragment of its pathway.

- Calcium [cytosol] + Sodium [periplasm] <-> Sodium [cytosol] + Calcium [periplasm]. Calcium / sodium antiporter (1:1), encoded by WP_040618444.1.
- Cadmium [periplasm] -> Cadmium [cytosol]. Cadmium (+2) transport in via permease (no H+), encoded by WP_009815489.1.
- H+ [cytosol] + 2 Chloride [periplasm] -> 2 Chloride [cytosol] + H+ [periplasm]. Chloride transport out via proton antiport (2:1) (periplasm), encoded by WP_040617730.1.
- Co2+ [periplasm] -> Co2+ [cytosol]. Cobalt transport in via permease (no H+), encoded by WP_009815489.1.
- 4 Cu+ + 4 H+ + O2 -> 4 Cu2+ + 2 H2O in the periplasm. Cuprous Oxidase (Cu+1) (EC 1.16.3), encoded by WP_009814391.1 or WP_083780972.1.
- Cu2+ [periplasm] -> Cu2+ [cytosol]. Copper transport in via permease (no H+), encoded by WP_009815489.1.
- Butanesulfonate + Reduced FMN + O2 -> Butanal + FMN + H+ + H2O + Sulfite in the cytosol. FMNH2-dependent monooxygenase (butanesulfonate) (EC 1.14.14.5), no gene assigned.
- ATP [cytosol] + H2O [cytosol] + Fe2+ [periplasm] -> ADP [cytosol] + Fe2+ [cytosol] + H+ [cytosol] + Phosphate [cytosol]. Iron (II) transport via ABC system (periplasm), encoded by WP_009812312.1.
- Fe2+ [periplasm] -> Fe2+ [cytosol]. Iron (+2) transport in via permease (no H+), encoded by WP_009815489.1.
- Enterochelin [periplasm] + H+ [periplasm] -> H+ [cytosol] + Enterochelin [extracellular space]. Enterochelin transport (secretion periplasm), encoded by WP_009813144.1.
- 4 Fe2+ + 4 H+ + O2 -> 4 Fe3+ + 2 H2O in the periplasm. Ferroxidase (EC 1.16.3.1), encoded by WP_009814391.1 or WP_083780972.1.
- ATP [cytosol] + H2O [cytosol] + Fe3+ [periplasm] -> ADP [cytosol] + Fe3+ [cytosol] + H+ [cytosol] + Phosphate [cytosol]. Iron (III) transport via ABC system (periplasm to cytoplasm) (EC 3.6.3.30), encoded by WP_009812291.1 and WP_009813049.1 and WP_009815191.1.
- ATP [cytosol] + H2O [cytosol] + Magnesium [periplasm] -> ADP [cytosol] + H+ [cytosol] + Magnesium [cytosol] + Phosphate [cytosol]. Magnesium (Mg+2) ABC transporter (ubtake, periplasm) (EC 3.6.3.2), encoded by WP_009813236.1.
- Mn2+ [periplasm] -> Mn2+ [cytosol]. Manganese transport in via permease (no H+), encoded by WP_009815489.1.
- ATP [cytosol] + H2O [cytosol] + Molybdate [periplasm] -> ADP [cytosol] + H+ [cytosol] + Molybdate [cytosol] + Phosphate [cytosol]. Molybdate transport via ABC system (periplasm) (EC 3.6.3.29), encoded by WP_009812297.1 and WP_009812298.1 and WP_083780872.1.
- Sodium [cytosol] + 2 H+ [periplasm] -> 2 H+ [cytosol] + Sodium [periplasm]. Sodium proton antiporter (H:NA is 2) (periplasm), encoded by WP_009812142.1 or WP_040617790.1.
- Sodium [cytosol] + H+ [periplasm] -> H+ [cytosol] + Sodium [periplasm]. Sodium transport out via proton antiport (cytoplasm to periplasm), encoded by WP_009813582.1 or WP_009815096.1 or WP_009815296.1.
- Ammonium [periplasm] <-> Ammonium [cytosol]. Ammonia reversible transport (periplasm), spontaneous (no gene).
- Nickel [cytosol] + H+ [periplasm] -> H+ [cytosol] + Nickel [periplasm]. Nickle (Ni+2) transport out via proton antiport (periplasm), no gene assigned.
- O2 [periplasm] <-> O2 [cytosol]. O2 transport via diffusion (periplasm), spontaneous (no gene).
- ATP [cytosol] + H2O [cytosol] + Salmochelin-S4-Fe-III [periplasm] -> ADP [cytosol] + H+ [cytosol] + Phosphate [cytosol] + Salmochelin-S4-Fe-III [cytosol]. Salmochelin S4 Fe III transport via ABC system periplasm, no gene assigned.
- Reduced FMN + 2 Salmochelin-S4-Fe-III -> 2 Fe2+ + FMN + 2 H+ + 2 Salmochelin-S4 in the cytosol. Salmochelin S4 Fe III reduction Fe III unloading, no gene assigned.
- H+ [periplasm] + Salmochelin-S4 [periplasm] -> H+ [cytosol] + Salmochelin-S4 [extracellular space]. Salmochelin S4 transport secretion periplasm, no gene assigned.
- ATP [cytosol] + H2O [cytosol] + Sulfate [periplasm] -> ADP [cytosol] + H+ [cytosol] + Phosphate [cytosol] + Sulfate [cytosol]. Sulfate transport via ABC system (periplasm) (EC 3.6.3.25), encoded by WP_009812297.1 and WP_009812298.1 and WP_083780872.1.
- Zinc [periplasm] -> Zinc [cytosol]. Zinc transport in via permease (no H+), encoded by WP_009815489.1.
- ATP [cytosol] + H2O [cytosol] + Zinc [periplasm] -> ADP [cytosol] + H+ [cytosol] + Phosphate [cytosol] + Zinc [cytosol]. Zinc (Zn+2) transport via ABC system (periplasm) (EC 3.6.3.5), encoded by WP_009814843.1 and WP_009814845.1 and WP_040618570.1.
- H+ [periplasm] + Potassium [periplasm] -> H+ [cytosol] + Potassium [cytosol]. Potassium transport in via proton symport (periplasm), encoded by WP_009815332.1 or (WP_009815332.1 and WP_040617902.1).
- Potassium [cytosol] + H+ [periplasm] -> H+ [cytosol] + Potassium [periplasm]. Potassium transport out via proton antiport (periplasm), encoded by WP_009813582.1 or WP_009815454.1.

Subsystem: Inorganic Ion Transport and Metabolism